MapMan bin: RNA processing > RNA modification > dihydrouridylation
Species: Eucalyptus grandis
Database: MapMan bin assignment (PLAZA 5.0)
Identifier: 16.5.4
Parent bin: RNA processing > RNA modification
Child terms with annotated genes: RNA processing > RNA modification > dihydrouridylation > tRNA dihydrouridine synthase (5)

RNA processing > RNA modification > dihydrouridylation > tRNA dihydrouridine synthase (5):
- LOC104416869 (tRNA-dihydrouridine(16/17) synthase [NAD(P)(+)]-like)
- Eucgr.L01089
- LOC104421892 (tRNA-dihydrouridine(20/20a) synthase)
- LOC104453390 (tRNA-dihydrouridine(47) synthase [NAD(P)(+)]-like)
- LOC104414087 (tRNA-dihydrouridine(20) synthase [NAD(P)+]-like)
